Acetyl-CoA biosynthesis in Alginatibacterium sediminis

Class: Metabolic intermediate biosynthesis. Proteins placed by automatic annotation (unreviewed entries).

Sub-pathway: acetyl-CoA from acetate
Step 1 of 2: acetate kinase (EC 2.7.2.1). Genes: ackA (DBZ36_14385, A0A420E862), ackA (DBZ36_13705, A0A420E9Z7)
  acetate + ATP = acetyl phosphate + ADP [RHEA:11352]
Step 2 of 2: phosphate acetyltransferase (EC 2.3.1.8). Genes: DBZ36_13710 (A0A420E9Y6)
  acetyl-CoA + phosphate = acetyl phosphate + CoA [RHEA:19521]
